A KEGG organism pathway
Organism: Phragmites australis (common reed) (Eukaryotes > Plants > Monocots > Grass family)
Projected from a reference pathway through KEGG orthologs, so not all of it need apply to this organism.

Reaction sequence 1
(1) D-Fructose 6-phosphate => D-Glucosamine 6-phosphate. L-Glutamine + D-Fructose 6-phosphate <=> L-Glutamate + D-Glucosamine 6-phosphate (R00768, EC 2.6.1.16). Catalysed by glutamine---fructose-6-phosphate transaminase (isomerizing): 133900709, 133905069, 133906210.
(2) D-Glucosamine 6-phosphate => N-Acetyl-D-glucosamine 6-phosphate. Acetyl-CoA + D-Glucosamine 6-phosphate <=> CoA + N-Acetyl-D-glucosamine 6-phosphate (R02058, EC 2.3.1.4). Catalysed by glucosamine-phosphate N-acetyltransferase: 133897355, 133919676, 133921367.
(3) N-Acetyl-D-glucosamine 6-phosphate <=> N-Acetyl-alpha-D-glucosamine 1-phosphate (R08193, EC 5.4.2.3). Catalysed by phosphoacetylglucosamine mutase: 133892865.
(4) N-Acetyl-alpha-D-glucosamine 1-phosphate => UDP-N-acetyl-alpha-D-glucosamine. UTP + N-Acetyl-alpha-D-glucosamine 1-phosphate <=> Diphosphate + UDP-N-acetyl-alpha-D-glucosamine (R00416, EC 2.7.7.23). Catalysed by UDP-N-acetylglucosamine/UDP-N-acetylgalactosamine diphosphorylase: 133888323, 133899091, 133924967.

Reaction sequence 2
(1) alpha-D-Glucose => alpha-D-Glucose 6-phosphate. ATP + alpha-D-Glucose <=> ADP + alpha-D-Glucose 6-phosphate (R01786, EC 2.7.1.1). Catalysed by hexokinase: 133884691, 133885182, 133908708, 133909576, 133911294, 133920135, 133928573, 133928624, 133928787, 133929252.
(2) alpha-D-Glucose 6-phosphate <=> D-Glucose 1-phosphate. D-Glucose 1-phosphate <=> alpha-D-Glucose 6-phosphate (R00959, EC 5.4.2.2). Catalysed by phosphoglucomutase: 133903022, 133913154, 133915596.
(3) D-Glucose 1-phosphate <=> UDP-glucose. UTP + D-Glucose 1-phosphate <=> Diphosphate + UDP-glucose (R00289, EC 2.7.7.64, 2.7.7.9). Catalysed by UTP--glucose-1-phosphate uridylyltransferase: 133897092, 133901273, 133922824; UDP-sugar pyrophosphorylase: 133927331, 133931365.

Reaction sequence 3
(1) UDP-glucose => UDP-glucuronate. UDP-glucose + H2O + 2 NAD+ <=> UDP-glucuronate + 2 NADH + 2 H+ (R00286, EC 1.1.1.22). Catalysed by UDPglucose 6-dehydrogenase: 133891007, 133896008, 133898935, 133911887, 133913352, 133914257, 133915409, 133916662.
(2) UDP-glucuronate => UDP-D-xylose. UDP-glucuronate <=> UDP-D-xylose + CO2 (R01384, EC 4.1.1.35). Catalysed by UDP-glucuronate decarboxylase: 133884241, 133890842, 133892515, 133900495, 133909097, 133911146, 133912183, 133912204, 133916378, 133916394, 133924050, 133928756; UDP-apiose/xylose synthase: 133929442.
(3) UDP-D-xylose <=> UDP-L-arabinose. UDP-L-arabinose <=> UDP-D-xylose (R01473, EC 5.1.3.5). Catalysed by UDP-arabinose 4-epimerase: 133888202, 133889916, 133892746, 133896155, 133899196, 133924988.

Reaction sequence 4
(1) D-Mannose => D-Mannose 6-phosphate. ATP + D-Mannose <=> ADP + D-Mannose 6-phosphate (R01326, EC 2.7.1.1). Catalysed by hexokinase: 133884691, 133885182, 133908708, 133909576, 133911294, 133920135, 133928573, 133928624, 133928787, 133929252.
(2) D-Mannose 6-phosphate <=> D-Mannose 1-phosphate (R01818, EC 5.4.2.8). Catalysed by phosphomannomutase: 133889140, 133925280.
(3) D-Mannose 1-phosphate <=> GDP-mannose. GTP + D-Mannose 1-phosphate <=> Diphosphate + GDP-mannose (R00885, EC 2.7.7.13). Catalysed by mannose-1-phosphate guanylyltransferase: 133909145, 133911872, 133912145, 133916433, 133916714, 133924453.

Reaction sequence 5
(1) L-Arabinose => beta-L-Arabinose 1-phosphate. ATP + L-Arabinose <=> ADP + beta-L-Arabinose 1-phosphate (R01754, EC 2.7.1.46). Catalysed by L-arabinokinase: 133918348, 133931350.
(2) beta-L-Arabinose 1-phosphate <=> UDP-L-arabinose. UTP + beta-L-Arabinose 1-phosphate <=> Diphosphate + UDP-L-arabinose (R03077, EC 2.7.7.64). Catalysed by UDP-sugar pyrophosphorylase: 133927331, 133931365.

Reaction sequence 6
(1) myo-Inositol => D-Glucuronate. myo-Inositol + Oxygen <=> D-Glucuronate + H2O (R01184, EC 1.13.99.1). Catalysed by inositol oxygenase: 133926896, 133930405.
(2) D-Glucuronate => D-Glucuronate 1-phosphate. ATP + D-Glucuronate <=> ADP + D-Glucuronate 1-phosphate (R01476, EC 2.7.1.43). Catalysed by glucuronokinase: 133904377.
(3) D-Glucuronate 1-phosphate <=> UDP-glucuronate. UTP + D-Glucuronate 1-phosphate <=> Diphosphate + UDP-glucuronate (R01381, EC 2.7.7.64). Catalysed by UDP-sugar pyrophosphorylase: 133927331, 133931365.

Reaction sequence 7
(1) L-Fucose => L-Fucose 1-phosphate. ATP + L-Fucose <=> ADP + L-Fucose 1-phosphate (R03161, EC 2.7.1.52). Catalysed by fucokinase / fucose-1-phosphate guanylyltransferase: 133911397.
(2) L-Fucose 1-phosphate <=> GDP-L-fucose. GTP + L-Fucose 1-phosphate <=> Diphosphate + GDP-L-fucose (R01951, EC 2.7.7.30). Catalysed by fucokinase / fucose-1-phosphate guanylyltransferase: 133911397.

Further reactions
N-Acetyl-alpha-D-galactosamine 1-phosphate <=> UDP-N-acetyl-D-galactosamine. UTP + N-Acetyl-alpha-D-galactosamine 1-phosphate <=> Diphosphate + UDP-N-acetyl-D-galactosamine (R10183, EC 2.7.7.83). Catalysed by UDP-N-acetylglucosamine/UDP-N-acetylgalactosamine diphosphorylase: 133888323, 133899091, 133924967.
N-Acetyl-D-glucosamine => N-Acetyl-D-glucosamine 6-phosphate. ATP + N-Acetyl-D-glucosamine <=> ADP + N-Acetyl-D-glucosamine 6-phosphate (R01201, EC 2.7.1.59). Catalysed by N-acetylglucosamine kinase: 133891495, 133892375, 133894964, 133899271.
D-Fructose 6-phosphate <=> D-Mannose 6-phosphate. D-Mannose 6-phosphate <=> D-Fructose 6-phosphate (R00772, EC 5.3.1.8). Catalysed by mannose-6-phosphate isomerase: 133887389, 133895773, 133901063, 133902077.
alpha-D-Galactose 1-phosphate <=> UDP-alpha-D-galactose. UDP-glucose + alpha-D-Galactose 1-phosphate <=> D-Glucose 1-phosphate + UDP-alpha-D-galactose (R00955, EC 2.7.7.12). Catalysed by UDPglucose--hexose-1-phosphate uridylyltransferase: 133890531.
UDP-glucuronate <=> UDP-D-galacturonate (R01385, EC 5.1.3.6). Catalysed by UDP-glucuronate 4-epimerase: 133895728, 133897624, 133901215, 133912050, 133916517, 133919967, 133921042, 133926387, 133930720.
UDP-glucose <=> UDP-alpha-D-galactose (R00291, EC 5.1.3.2). Catalysed by UDP-glucose 4-epimerase: 133885064, 133896388, 133897813, 133898736, 133902465, 133929561.
Chitin => N-Acetyl-D-glucosamine. Chitin + H2O <=> N-Acetyl-D-glucosamine + Chitin (R01206, EC 3.2.1.14). Catalysed by chitinase: 133887693, 133890516, 133900571, 133905472, 133908364, 133908403, 133909217, 133909221, 133911321, 133917100, 133919248, 133924492, 133925003; basic endochitinase B: 133907046, 133916973, 133927423, 133928079, 133931217, 133931250.
D-Glucosamine => D-Glucosamine 6-phosphate. ATP + D-Glucosamine <=> ADP + D-Glucosamine 6-phosphate (R01961, EC 2.7.1.1). Catalysed by hexokinase: 133884691, 133885182, 133908708, 133909576, 133911294, 133920135, 133928573, 133928624, 133928787, 133929252.
Chitin => Chitobiose. Chitin + H2O <=> Chitobiose + Chitin (R02334, EC 3.2.1.14). Catalysed by chitinase: 133887693, 133890516, 133900571, 133905472, 133908364, 133908403, 133909217, 133909221, 133911321, 133917100, 133919248, 133924492, 133925003; basic endochitinase B: 133907046, 133916973, 133927423, 133928079, 133931217, 133931250.
Chitobiose => N-Acetyl-D-glucosamine. Chitobiose + H2O <=> 2 N-Acetyl-D-glucosamine (R00022, EC 3.2.1.52). Catalysed by hexosaminidase: 133884642, 133890023, 133910193, 133916627, 133928305.
alpha-D-Glucose 6-phosphate <=> beta-D-Fructose 6-phosphate (R02740, EC 5.3.1.9). Catalysed by glucose-6-phosphate isomerase: 133896788, 133913440.
alpha-D-Glucose 6-phosphate <=> D-Fructose 6-phosphate (R13199, EC 5.3.1.9). Catalysed by glucose-6-phosphate isomerase: 133896788, 133913440.
D-Glucose 1-phosphate <=> ADP-glucose. ATP + D-Glucose 1-phosphate <=> Diphosphate + ADP-glucose (R00948, EC 2.7.7.27). Catalysed by glucose-1-phosphate adenylyltransferase: 133884936, 133888878, 133891455, 133895267, 133897820, 133898917, 133913248, 133915510.
UDP-glucose => UDP-6-sulfoquinovose. UDP-glucose + Sulfite <=> UDP-6-sulfoquinovose + H2O (R05775, EC 3.13.1.1). Catalysed by UDP-sulfoquinovose synthase: 133884376.
UDP-glucuronate => UDP-apiose. UDP-glucuronate <=> UDP-apiose + CO2 (R01386). Catalysed by UDP-apiose/xylose synthase: 133929442.
UDP-D-xylose => 1,4-beta-D-Xylan. UDP-D-xylose + 1,4-beta-D-Xylan <=> UDP + 1,4-beta-D-Xylan (R03928, EC 2.4.2.24). Catalysed by 1,4-beta-D-xylan synthase: 133905334, 133906725.
1,4-beta-D-Xylan => D-Xylose. D-Xylose + 1,4-beta-D-Xylan <=> 1,4-beta-D-Xylan + H2O (R01433, EC 3.2.1.37). Catalysed by xylan 1,4-beta-xylosidase: 133888394, 133900123, 133925086.
UDP-L-arabinose <=> UDP-L-arabinofuranose (R09009, EC 5.4.99.30). Catalysed by reversibly glycosylated polypeptide / UDP-arabinopyranose mutase: 133887896, 133891134, 133893565, 133908805, 133912850, 133915870, 133925167.
Arabinan => L-Arabinose. Arabinan + H2O <=> Arabinan + L-Arabinose (R01762, EC 3.2.1.55). Catalysed by alpha-L-arabinofuranosidase: 133888633, 133890868, 133900392, 133900450, 133904338, 133912385, 133916212.
GDP-mannose <=> GDP-L-galactose (R00889, EC 5.1.3.18). Catalysed by GDP-D-mannose 3', 5'-epimerase: 133903370, 133907345.
GDP-mannose <=> GDP-L-gulose (R07672, EC 5.1.3.18). Catalysed by GDP-D-mannose 3', 5'-epimerase: 133903370, 133907345.
alpha-D-Galactose 1-phosphate <=> UDP-alpha-D-galactose. UTP + alpha-D-Galactose 1-phosphate <=> Diphosphate + UDP-alpha-D-galactose (R00502, EC 2.7.7.64). Catalysed by UDP-sugar pyrophosphorylase: 133927331, 133931365.
1-Phospho-alpha-D-galacturonate => D-Galacturonate. ATP + D-Galacturonate <=> ADP + 1-Phospho-alpha-D-galacturonate (R01980, EC 2.7.1.44). Catalysed by galacturonokinase: 133889099, 133924935.
UDP-D-galacturonate => Pectin. n UDP-D-galacturonate <=> n UDP + Pectin (R05191, EC 2.4.1.43). Catalysed by alpha-1,4-galacturonosyltransferase: 133883687, 133885576, 133886030, 133887491, 133888510, 133891536, 133891929, 133895689, 133895835, 133897542, 133897909, 133901178, 133901655, 133905091, 133906108, 133912435, 133912692, 133913060, 133915691, 133915941, 133916175, 133918953, 133921242, 133922118, 133925075, 133926549, 133927435, 133930585.
D-Fructose => D-Fructose 6-phosphate. ATP + D-Fructose <=> ADP + D-Fructose 6-phosphate (R00760, EC 2.7.1.1, 2.7.1.4). Catalysed by hexokinase: 133884691, 133885182, 133908708, 133909576, 133911294, 133920135, 133928573, 133928624, 133928787, 133929252; fructokinase: 133895601, 133909360, 133926394, 133926569, 133930572.
alpha-D-Xylose 1-phosphate <=> UDP-D-xylose. UTP + alpha-D-Xylose 1-phosphate <=> Diphosphate + UDP-D-xylose (R01471, EC 2.7.7.64). Catalysed by UDP-sugar pyrophosphorylase: 133927331, 133931365.
N-Acetyl-D-galactosamine => N-Acetyl-alpha-D-galactosamine 1-phosphate. N-Acetyl-D-galactosamine + ATP <=> N-Acetyl-alpha-D-galactosamine 1-phosphate + ADP (R08967, EC 2.7.1.157). Catalysed by N-acetylgalactosamine kinase: 133913707.

This pathway is Amino sugar and nucleotide sugar metabolism - Phragmites australis (common reed).
KEGG pathway paua00520
Class: Metabolism > Glycan biosynthesis and metabolism

Modules complete in this genome
UDP-Glc biosynthesis, Glc => UDP-Glc (M00549)
UDP-GlcNAc biosynthesis, eukaryotes, Fru-6P => UDP-GlcNAc (M00892)
UDP-L-Ara biosynthesis, L-Ala => UDP-L-Ala (M00998)
UDP-Xyl/L-Ara biosynthesis, UDP-Glc => UDP-Xyl => UDP-L-Ala (M00997)
UDP-GlcA/GalA biosynthesis, UDP-Glc => UDP-GlcA => UDP-GalA (M00999)
UDP-GlcA biosynthesis, myo-inositol => GlcA => UDP-GlcA (M00994)
UDP-GlcNAc biosynthesis, GlcNAc => UDP-GlcNAc (M01003)
GDP-Man biosynthesis, Man => GDP-Man (M01015)
GDP-L-Fuc biosynthesis, L-Fuc => GDP-L-Fuc (M01001)
GDP-Man biosynthesis, Fru-6P => GDP-Man (M01000)
